EMBL GEMs Orrella dioscoreae: genome-scale metabolic model of Orrella dioscoreae
Built automatically with CarveMe from the RefSeq genome (Machado et al. 2018, PMID 30192979).

The model has 1900 reactions, 1343 metabolites and 965 genes. Metabolites by compartment: cytosol 904, periplasm 256, extracellular space 183.
The model file names no subsystems; reactions are grouped by the subsystem or pathway that their identifiers have in BiGG, VMH, KEGG or MetaCyc, so a group may be only a fragment of its pathway.

Subsystems (reactions, genes):
- Glycerophospholipid metabolism: 189, 26
- Exchange and demand reactions: 184, 0
- Transport, Inner Membrane: 176, 127
- Cofactor and Prosthetic Group Biosynthesis: 133, 121
- Cell Envelope Biosynthesis: 110, 45
- Alternate Carbon Metabolism: 92, 87
- Transport, Outer Membrane Porin: 88, 4
- Nucleotide Salvage Pathway: 82, 55
- Transport: 77, 87
- Membrane Lipid Metabolism: 56, 35
- Lipopolysaccharide Biosynthesis / Recycling: 37, 24
- Transport, extracellular: 36, 25
- Arginine and proline metabolism: 35, 36
- Inorganic Ion Transport and Metabolism: 34, 36
- Murein Recycling: 31, 18
- Oxidative Phosphorylation: 31, 39
- Transport, Outer Membrane: 29, 8
- PHAs Metabolism: 24, 2
- Purine and Pyrimidine Biosynthesis: 23, 21
- Valine, leucine, and isoleucine metabolism: 19, 26
- Tyrosine, Tryptophan, and Phenylalanine Metabolism: 19, 28
- Glycolysis / Gluconeogenesis: 19, 22
- Reactions with no subsystem: 18, 12
- Citric Acid Cycle: 13, 20
- Methionine Metabolism: 13, 12
- Threonine and Lysine Metabolism: 13, 24
- Lysine metabolism: 12, 5
- Pyruvate metabolism: 12, 11
- Cysteine Metabolism: 12, 15
- Histidine metabolism: 12, 16
- Folate Metabolism: 12, 17
- Alanine and Aspartate Metabolism: 11, 15
- Amino acids and related molecules: 11, 5
- Murein Biosynthesis: 11, 8
- Carbohydrates and related molecules: 10, 6
- Nitrogen metabolism: 10, 9
- Pentose phosphate pathway: 10, 11
- Membrane Metabolism: 10, 2
- Glycine and Serine Metabolism: 9, 20
- 4 hydroxyphenylacetate catabolism: 8, 6
- Phosphate and sulfur: 7, 1
- Nucleotides and nucleic acids: 6, 1
- Lipids: 6, 5
- Vitamins and Cofactor Biosynthesis: 6, 4
- Glutamate metabolism: 6, 6
- Anaplerotic Reactions: 6, 7
- Aromatic Compounds Degradation, B Ketoadipate pathway: 5, 3
- Methylglyoxal Metabolism: 5, 7
- Aromatic Compound degradation: 5, 2
- Valine, leucine and isoleucine degradation: 5, 5
- Sulfur metabolism: 4, 4
- Energy Metabolism: 4, 2
- Glycine, serine, alanine, and threonine metabolism: 4, 4
- Fatty Acid Degradation: 3, 6
- Butanoate metabolism: 3, 3
- Lysine biosynthesis: 3, 2
- Glycerolipid metabolism: 3, 5
- Redox Metabolism: 3, 2
- Amino Acid Metabolism: 3, 4
- Putative Transporters: 3, 0
- Fatty acid activation: 3, 3
- Glyoxylate Metabolism: 3, 4
- Purine synthesis: 2, 1
- TCA cycle: 2, 2
- ATP-driven transport: 2, 8
- Other Amino Acid Metabolism: 2, 5
- cyanophycin metabolism: 2, 1
- Purine metabolism: 2, 0
- Pyrimidine metabolism: 2, 1
- Folate biosynthesis: 2, 1
- Pyrimidine catabolism: 2, 1
- Riboflavin metabolism: 2, 3
- Fructose and mannose metabolism: 2, 2
- Central Metabolism: 2, 2
- Galactose metabolism: 2, 0
- Glyoxylate and dicarboxylate metabolism: 2, 8
- Glutathione metabolism: 2, 4
- Tyrosine metabolism: 2, 2
- Sugar Metabolism: 2, 1
- Biomass and maintenance functions: 2, 4
- Gluconeogenesis: 2, 2
- Respiration: 2, 2
- Benzoate degradation: 1, 3
- Urea cycle and metabolism of amino groups: 1, 2
- Aminosugars metabolism: 1, 0
- Coenzymes and prosthetic groups: 1, 0
- Purine metabolism (De novo): 1, 2
- Urea cycle/amino group metabolism: 1, 1
- Glycine, serine and threonine metabolism: 1, 2
- Alternate Carbon and Nitrogen source, Amines and Polyamines Metabolism: 1, 1
- Fatty Acid Metabolism: 1, 0
- Fatty acid synthesis: 1, 0
- Methane metabolism: 1, 6
- Membrane bioenergetics: 1, 0
- Glycolysis: 1, 0
- Terpenoid backbone biosynthesis: 1, 2
- Channel-type facilitator: 1, 6
- Polyprenyl Metabolism: 1, 1
- Inositol phosphate metabolism: 1, 1
- 1 2 Propanediol Catabolism: 1, 1
- Inositol Metabolism: 1, 1
- Propanoate metabolism: 1, 2
- NAD Metabolism: 1, 1
- ORN transport: 1, 3
- Aromatic Acid Breakdown: 1, 1
- Vitamin B6 metabolism: 1, 1
- Nucleotides: 1, 2
- Alanine, aspartate and glutamate metabolism: 1, 1
- Oxidoreduction of electron transfer metabolites: 1, 1
- SUCC transport: 1, 1
- Lipopolysaccharide biosynthesis: 1, 1
- Cofactor and Prosthetic Group Metabolism: 1, 2
- Tryptophan metabolism: 1, 5
- Aminosugar metabolism: 1, 1
- Transport, ABC system: 1, 5

Biomass reaction Biomass reaction: 0.000215957 10-Formyltetrahydrofolate + 0.497466 L-Alanine + 0.000215957 S-Adenosyl-L-methionine + 0.286451 L-Arginine + 0.233442 L-Asparagine + 0.233442 L-Aspartate + 52.4155 ATP + 0.00504062 Calcium + 0.00504062 Chloride + 0.000557809 Coenzyme A + 9.68419e-05 Co2+ + 0.129292 CTP + 0.000686609 Cu2+ + 0.0886878 L-Cysteine + 0.0253397 DATP + 0.0261638 DCTP + 0.0261638 DGTP + 0.0253397 DTTP + 0.000215957 Flavin adenine dinucleotide oxidized + 0.00650293 Fe2+ + 0.00756142 Fe3+ + 0.254849 L-Glutamine + 0.254849 L-Glutamate + 0.59329 Glycine + 0.208303 GTP + 47.0666 H2O + 0.0917461 L-Histidine + 0.281354 L-Isoleucine + 0.189029 Potassium + 0.436303 L-Leucine + 0.332324 L-Lysine + 0.148832 L-Methionine + 0.00840103 Magnesium + 0.000215957 5,10-Methylenetetrahydrofolate + 0.000669178 Mn2+ + 9.68419e-05 Menaquinol 8 + 0.00177318 Nicotinamide adenine dinucleotide + 0.000432883 Nicotinamide adenine dinucleotide phosphate + 0.179414 L-Phenylalanine + 0.214074 L-Proline + 0.000215957 Pyridoxal 5'-phosphate + 0.000215957 Riboflavin + 0.208977 L-Serine + 0.004201 Sulfate + 0.000215957 5,6,7,8-Tetrahydrofolate + 0.000215957 Thiamine diphosphate + 0.245675 L-Threonine + 0.0550478 L-Tryptophan + 0.133541 L-Tyrosine + 0.0968419 Undecaprenyl-diphospho-N-acetylmuramoyl-(N-acetylglucosamine)-L-ala-D-glu-meso-2,6-diaminopimeloyl-D-ala-D-ala + 0.139553 UTP + 0.409798 L-Valine + 0.000330231 Zinc => 52.2462 ADP + 52.2462 H+ + 52.242 Phosphate + 0.749462 Diphosphate